Glycolysis in Eisenbergiella massiliensis

Class: Carbohydrate degradation. Proteins placed by automatic annotation (unreviewed entries).

Sub-pathway: D-glyceraldehyde 3-phosphate and glycerone phosphate from D-glucose
Step 2 of 4: glucose-6-phosphate isomerase (EC 5.3.1.9). Genes: pgi (DXC51_01025, A0A3E3ID10)
  alpha-D-glucose 6-phosphate = beta-D-fructose 6-phosphate [RHEA:11816]
Step 3 of 4: diphosphate--fructose-6-phosphate 1-phosphotransferase (EC 2.7.1.90). Genes: pfp (DXC51_05585, A0A3E3IPZ8)
  beta-D-fructose 6-phosphate + diphosphate = beta-D-fructose 1,6-bisphosphate + phosphate + H(+) [RHEA:13613]
Step 3 of 4: 6-phosphofructokinase (EC 2.7.1.11). Genes: pfkA (DXC51_25885, A0A3E3HW73), pfkA (DXC51_09275, A0A3E3I220)
  beta-D-fructose 6-phosphate + ATP = beta-D-fructose 1,6-bisphosphate + ADP + H(+) [RHEA:16109]

Sub-pathway: D-glyceraldehyde 3-phosphate from glycerone phosphate
Step 1 of 1: triose-phosphate isomerase (EC 5.3.1.1). Genes: tpiA (DXC51_19285, A0A3E3I025)
  D-glyceraldehyde 3-phosphate = dihydroxyacetone phosphate [RHEA:18585]

Sub-pathway: pyruvate from D-glyceraldehyde 3-phosphate
Step 2 of 5: phosphoglycerate kinase (EC 2.7.2.3). Genes: pgk (DXC51_19290, A0A3E3I011)
  (2R)-3-phosphoglycerate + ATP = (2R)-3-phospho-glyceroyl phosphate + ADP [RHEA:14801]
Step 3 of 5: phosphoglycerate mutase (2,3-diphosphoglycerate-dependent) (EC 5.4.2.11); phosphoglycerate mutase (2,3-diphosphoglycerate-independent) (EC 5.4.2.12). Genes: gpmI (DXC51_26970, A0A3E3HVN9)
  (2R)-2-phosphoglycerate = (2R)-3-phosphoglycerate [RHEA:15901]
Step 4 of 5: phosphopyruvate hydratase (EC 4.2.1.11). Genes: eno (DXC51_26990, A0A3E3HVQ8), eno (DXC51_26745, A0A3E3HVT6)
  (2R)-2-phosphoglycerate = phosphoenolpyruvate + H2O [RHEA:10164]
Step 5 of 5: pyruvate kinase (EC 2.7.1.40). Genes: pyk (DXC51_27700, A0A3E3HVD4)
  pyruvate + ATP = phosphoenolpyruvate + ADP + H(+) [RHEA:18157]

Not placed at a step:
Other members. Genes: DXC51_17475 (A0A3E3I1L4)
